Peptidoglycan biosynthesis in Campylobacter hyointestinalis subsp. hyointestinalis

Class: Cell wall biogenesis. Proteins placed by automatic annotation (unreviewed entries).

Member: UDP-N-acetylmuramate dehydrogenase (EC 1.3.1.98). Genes: murB (ERS686654_01270, A0A0S4RT11)
  UDP-N-acetyl-alpha-D-muramate + NADP(+) = UDP-N-acetyl-3-O-(1-carboxyvinyl)-alpha-D-glucosamine + NADPH + H(+) [RHEA:12248]
Member: glutamate racemase (EC 5.1.1.3). Genes: murI (ERS686654_01631, A0A0S4SIH2)
  L-glutamate = D-glutamate [RHEA:12813]
Member: UDP-N-acetylmuramoyl-L-alanine--D-glutamate ligase (EC 6.3.2.9). Genes: murD (ERS686654_01985, A0A0S4SPV4)
  UDP-N-acetyl-alpha-D-muramoyl-L-alanine + D-glutamate + ATP = UDP-N-acetyl-alpha-D-muramoyl-L-alanyl-D-glutamate + ADP + phosphate + H(+) [RHEA:16429]
Member: UDP-N-acetylglucosamine 1-carboxyvinyltransferase (EC 2.5.1.7). Genes: murA (ERS686654_00145, A0A0S4R563)
  phosphoenolpyruvate + UDP-N-acetyl-alpha-D-glucosamine = UDP-N-acetyl-3-O-(1-carboxyvinyl)-alpha-D-glucosamine + phosphate [RHEA:18681]
Member: UDP-N-acetylmuramate--L-alanine ligase (EC 6.3.2.8). Genes: murC (ERS686654_01677, A0A0S4RPT0)
  UDP-N-acetyl-alpha-D-muramate + L-alanine + ATP = UDP-N-acetyl-alpha-D-muramoyl-L-alanine + ADP + phosphate + H(+) [RHEA:23372]
Member: UDP-N-acetylmuramoyl-L-alanyl-D-glutamate--2,6-diaminopimelate ligase (EC 6.3.2.13). Genes: murE (ERS686654_01197, A0A0S4S337)
  UDP-N-acetyl-alpha-D-muramoyl-L-alanyl-D-glutamate + meso-2,6-diaminopimelate + ATP = UDP-N-acetyl-alpha-D-muramoyl-L-alanyl-gamma-D-glutamyl-meso-2,6-diaminopimelate + ADP + phosphate + H(+) [RHEA:23676]
Member: peptidoglycan glycosyltransferase (EC 2.4.99.28). Genes: ponA (ERS686654_01724, A0A0S4RLQ9)
  [GlcNAc-(1->4)-Mur2Ac(oyl-L-Ala-gamma-D-Glu-L-Lys-D-Ala-D-Ala)](n)-di-trans,octa-cis-undecaprenyl diphosphate + beta-D-GlcNAc-(1->4)-Mur2Ac(oyl-L-Ala-gamma-D-Glu-L-Lys-D-Ala-D-Ala)-di-trans,octa-cis-undecaprenyl diphosphate = [GlcNAc-(1->4)-Mur2Ac(oyl-L-Ala-gamma-D-Glu-L-Lys-D-Ala-D-Ala)](n+1)-di-trans,octa-cis-undecaprenyl diphosphate + di-trans,octa-cis-undecaprenyl diphosphate + H(+) [RHEA:23708]
Member: phospho-N-acetylmuramoyl-pentapeptide-transferase (EC 2.7.8.13). Genes: mraY (ERS686654_01986, A0A0S4SNP0)
  UDP-N-acetyl-alpha-D-muramoyl-L-alanyl-gamma-D-glutamyl-meso-2,6-diaminopimeloyl-D-alanyl-D-alanine + di-trans,octa-cis-undecaprenyl phosphate = di-trans,octa-cis-undecaprenyl diphospho-N-acetyl-alpha-D-muramoyl-L-alanyl-D-glutamyl-meso-2,6-diaminopimeloyl-D-alanyl-D-alanine + UMP [RHEA:28386]
Member: undecaprenyldiphospho-muramoylpentapeptide beta-N-acetylglucosaminyltransferase (EC 2.4.1.227). Genes: murG (ERS686654_00165, A0A0S4RZP8)
  di-trans,octa-cis-undecaprenyl diphospho-N-acetyl-alpha-D-muramoyl-L-alanyl-D-glutamyl-meso-2,6-diaminopimeloyl-D-alanyl-D-alanine + UDP-N-acetyl-alpha-D-glucosamine = di-trans,octa-cis-undecaprenyl diphospho-[N-acetyl-alpha-D-glucosaminyl-(1->4)]-N-acetyl-alpha-D-muramoyl-L-alanyl-D-glutamyl-meso-2,6-diaminopimeloyl-D-alanyl-D-alanine + UDP + H(+) [RHEA:31227]
Other members. Genes: mviN (ERS686654_00460, A0A0S4RFH4), ERS686654_00912 (A0A0S4SF87)
